GMP biosynthesis via salvage pathway in Photorhabdus aegyptia

Class: Purine metabolism. Proteins placed by automatic annotation (unreviewed entries).

Sub-pathway: GMP from guanine
Step 1 of 1: hypoxanthine phosphoribosyltransferase (EC 2.4.2.8); xanthine phosphoribosyltransferase (EC 2.4.2.22). Genes: gpt (BA1DRAFT_01092, A0A022PMR4)
  GMP + diphosphate = guanine + 5-phospho-alpha-D-ribose 1-diphosphate [RHEA:25424]
  IMP + diphosphate = hypoxanthine + 5-phospho-alpha-D-ribose 1-diphosphate [RHEA:17973]
  XMP + diphosphate = xanthine + 5-phospho-alpha-D-ribose 1-diphosphate [RHEA:10800]

Not placed at a step:
Member: inosine kinase (EC 2.7.1.73). Genes: gsk (BA1DRAFT_00069, A0A022PPE3)
  inosine + ATP = IMP + ADP + H(+) [RHEA:21140]
  guanosine + ATP = GMP + ADP + H(+) [RHEA:27710]
